A KEGG organism pathway
Organism: Parvibaculum lavamentivorans (Prokaryotes > Bacteria > Alphaproteobacteria > Parvibaculum)
Projected from a reference pathway through KEGG orthologs, so not all of it need apply to this organism.

[Reaction sequence 1]
Step 1: Phosphoenolpyruvate + D-Erythrose 4-phosphate => 2-Dehydro-3-deoxy-D-arabino-heptonate 7-phosphate. Phosphoenolpyruvate + D-Erythrose 4-phosphate + H2O <=> 2-Dehydro-3-deoxy-D-arabino-heptonate 7-phosphate + Orthophosphate (R01826, EC 2.5.1.54). Catalysed by 3-deoxy-7-phosphoheptulonate synthase: Plav_1096.
Step 2: 2-Dehydro-3-deoxy-D-arabino-heptonate 7-phosphate => 3-Dehydroquinate. 2-Dehydro-3-deoxy-D-arabino-heptonate 7-phosphate <=> 3-Dehydroquinate + Orthophosphate (R03083, EC 4.2.3.4). Catalysed by 3-dehydroquinate synthase: Plav_1717.
Step 3: 3-Dehydroquinate <=> 3-Dehydroshikimate. 3-Dehydroquinate <=> 3-Dehydroshikimate + H2O (R03084, EC 4.2.1.10). Catalysed by 3-dehydroquinate dehydratase II: Plav_3290.
Step 4: 3-Dehydroshikimate <=> Shikimate. Shikimate + NADP+ <=> 3-Dehydroshikimate + NADPH + H+ (R02413, EC 1.1.1.25). Catalysed by shikimate dehydrogenase: Plav_1254.
Step 5: Shikimate => Shikimate 3-phosphate. ATP + Shikimate <=> ADP + Shikimate 3-phosphate (R02412, EC 2.7.1.71). Catalysed by shikimate kinase: Plav_1718.
Step 6: Shikimate 3-phosphate <=> 5-O-(1-Carboxyvinyl)-3-phosphoshikimate. Phosphoenolpyruvate + Shikimate 3-phosphate <=> Orthophosphate + 5-O-(1-Carboxyvinyl)-3-phosphoshikimate (R03460, EC 2.5.1.19). Catalysed by 3-phosphoshikimate 1-carboxyvinyltransferase: Plav_0151.
Step 7: 5-O-(1-Carboxyvinyl)-3-phosphoshikimate => Chorismate. 5-O-(1-Carboxyvinyl)-3-phosphoshikimate <=> Chorismate + Orthophosphate (R01714, EC 4.2.3.5). Catalysed by chorismate synthase: Plav_0785.

[Reaction sequence 2]
Step 1: Chorismate => Anthranilate. Chorismate + Ammonia <=> Anthranilate + Pyruvate + H2O (R00985, EC 4.1.3.27). Catalysed by anthranilate synthase component I: Plav_3169; anthranilate synthase component II: Plav_3171. Alternatively: Chorismate + L-Glutamine <=> Anthranilate + Pyruvate + L-Glutamate (R00986, EC 4.1.3.27). Catalysed by anthranilate synthase component I: Plav_3169; anthranilate synthase component II: Plav_3171.
Step 2: Anthranilate <=> N-(5-Phospho-D-ribosyl)anthranilate. N-(5-Phospho-D-ribosyl)anthranilate + Diphosphate <=> Anthranilate + 5-Phospho-alpha-D-ribose 1-diphosphate (R01073, EC 2.4.2.18). Catalysed by anthranilate phosphoribosyltransferase: Plav_3172.
Step 3: N-(5-Phospho-D-ribosyl)anthranilate <=> 1-(2-Carboxyphenylamino)-1-deoxy-D-ribulose 5-phosphate (R03509, EC 5.3.1.24). Catalysed by phosphoribosylanthranilate isomerase: Plav_0144.
Step 4: 1-(2-Carboxyphenylamino)-1-deoxy-D-ribulose 5-phosphate <=> Indoleglycerol phosphate. 1-(2-Carboxyphenylamino)-1-deoxy-D-ribulose 5-phosphate <=> Indoleglycerol phosphate + CO2 + H2O (R03508, EC 4.1.1.48). Catalysed by indole-3-glycerol phosphate synthase: Plav_3173.
Step 5: Indoleglycerol phosphate <=> L-Tryptophan. L-Serine + Indoleglycerol phosphate <=> L-Tryptophan + D-Glyceraldehyde 3-phosphate + H2O (R02722, EC 4.2.1.20). Catalysed by tryptophan synthase alpha chain: Plav_0142; tryptophan synthase beta chain: Plav_0143.

[Reaction sequence 3 (genes listed for only part of it)]
Step 1: Chorismate <=> Prephenate (R01715, EC 5.4.99.5). Catalysed by chorismate mutase / prephenate dehydratase: Plav_1582.
Step 2: Prephenate => L-Arogenate. Reaction R01731. No gene is listed for this step.
Step 3: L-Arogenate => L-Tyrosine. L-Arogenate + NAD+ <=> L-Tyrosine + CO2 + NADH + H+ (R00732, EC 1.3.1.43). Catalysed by cyclohexadieny/prephenate dehydrogenase: Plav_1584.

[Further reactions]
* Prephenate => Phenylpyruvate. Prephenate <=> Phenylpyruvate + H2O + CO2 (R01373, EC 4.2.1.51, 4.2.1.91). Catalysed by cyclohexadienyl dehydratase: Plav_0286; prephenate dehydratase: Plav_0252; chorismate mutase / prephenate dehydratase: Plav_1582.
* Phenylpyruvate <=> L-Phenylalanine. L-Phenylalanine + 2-Oxoglutarate <=> Phenylpyruvate + L-Glutamate (R00694, EC 2.6.1.1, 2.6.1.9). Catalysed by aspartate aminotransferase: Plav_2300; histidinol-phosphate aminotransferase: Plav_1583.
* Prephenate <=> 3-(4-Hydroxyphenyl)pyruvate. Prephenate + NAD+ <=> 3-(4-Hydroxyphenyl)pyruvate + CO2 + NADH + H+ (R01728, EC 1.3.1.12). Catalysed by cyclohexadieny/prephenate dehydrogenase: Plav_1584.
* 3-(4-Hydroxyphenyl)pyruvate <=> L-Tyrosine. L-Tyrosine + 2-Oxoglutarate <=> 3-(4-Hydroxyphenyl)pyruvate + L-Glutamate (R00734, EC 2.6.1.1, 2.6.1.9). Catalysed by aspartate aminotransferase: Plav_2300; histidinol-phosphate aminotransferase: Plav_1583.
* L-Arogenate => L-Phenylalanine. L-Arogenate <=> L-Phenylalanine + H2O + CO2 (R00691, EC 4.2.1.51, 4.2.1.91). Catalysed by cyclohexadienyl dehydratase: Plav_0286; prephenate dehydratase: Plav_0252; chorismate mutase / prephenate dehydratase: Plav_1582.
* Indoleglycerol phosphate <=> Indole. Indoleglycerol phosphate <=> Indole + D-Glyceraldehyde 3-phosphate (R02340, EC 4.2.1.20). Catalysed by tryptophan synthase alpha chain: Plav_0142; tryptophan synthase beta chain: Plav_0143.
* Indole => L-Tryptophan. L-Serine + Indole <=> L-Tryptophan + H2O (R00674, EC 4.2.1.20). Catalysed by tryptophan synthase alpha chain: Plav_0142; tryptophan synthase beta chain: Plav_0143.

This pathway is Phenylalanine, tyrosine and tryptophan biosynthesis - Parvibaculum lavamentivorans.
KEGG pathway pla00400
Class: Metabolism > Amino acid metabolism

[Modules complete in this genome]
* Shikimate pathway, phosphoenolpyruvate + erythrose-4P => chorismate (M00022)
* Tryptophan biosynthesis, chorismate => tryptophan (M00023)
